EMBL GEMs Streptomyces bingchenggensis BCW 1: Glycerophospholipid metabolism
Organism: Streptomyces bingchenggensis BCW 1
59 reactions and 18 genes.
The model file names no subsystems; reactions are grouped by the subsystem or pathway that their identifiers have in BiGG, VMH, KEGG or MetaCyc, so a group may be only a fragment of its pathway.

1. 2-acyl-glycerophospho-ethanolamine acyltransferase (n-C12:0)
   2-Acyl-sn-glycero-3-phosphoethanolamine (n-C12:0) + ATP + Dodecanoate (n-C12:0) → AMP + Phosphatidylethanolamine (didodecanoyl, n-C12:0) + Diphosphate  (cytosol)

2. 2-acyl-glycerophospho-ethanolamine acyltransferase (n-C14:0)
   2-Acyl-sn-glycero-3-phosphoethanolamine (n-C14:0) + ATP + Tetradecanoate (n-C14:0) → AMP + Phosphatidylethanolamine (ditetradecanoyl, n-C14:0) + Diphosphate  (cytosol)

3. 2-acyl-glycerophospho-ethanolamine acyltransferase (n-C14:1)
   2-Acyl-sn-glycero-3-phosphoethanolamine (n-C14:1) + ATP + Tetradecenoate (n-C14:1) → AMP + Phosphatidylethanolamine (ditetradec-7-enoyl, n-C14:1) + Diphosphate  (cytosol)

4. 2-acyl-glycerophospho-ethanolamine acyltransferase (n-C18:1)
   2-Acyl-sn-glycero-3-phosphoethanolamine (n-C18:1) + ATP + Octadecenoate (n-C18:1) → AMP + Phosphatidylethanolamine (dioctadec-11-enoyl, n-C18:1) + Diphosphate  (cytosol)

5. Diacylglycerol kinase (n-C12:0)
   1,2-Diacyl-sn-glycerol (didodecanoyl, n-C12:0) + ATP → ADP + H+ + 1,2-didodecanoyl-sn-glycerol 3-phosphate  (cytosol)
   Genes: WP_014176553.1

6. Diacylglycerol kinase (n-C16:1)
   1,2-Diacyl-sn-glycerol (dihexadec-9-enoyl, n-C16:1) + ATP → ADP + H+ + 1,2-dihexadec-9-enoyl-sn-glycerol 3-phosphate  (cytosol)
   Genes: WP_014176553.1

7. Glycerophosphodiester phosphodiesterase (Glycerophosphoglycerol), EC 3.1.4.46
   Glycerophosphoglycerol + H2O → Glycerol + Glycerol 3-phosphate + H+  (cytosol)
   Genes: WP_014180583.1

8. Glycerol-3-phosphate acyltransferase (C14:0), EC 2.3.1.15
   Glycerol 3-phosphate + Myristoyl-ACP (n-C14:0ACP) → 1-tetradecanoyl-sn-glycerol 3-phosphate + Acyl carrier protein  (cytosol)

9. 1-tetradecanoyl-sn-glycerol 3-phosphate O-acyltransferase (n-C14:0), EC 2.3.1.51
   1-tetradecanoyl-sn-glycerol 3-phosphate + Myristoyl-ACP (n-C14:0ACP) → Acyl carrier protein + 1,2-ditetradecanoyl-sn-glycerol 3-phosphate  (cytosol)
   Genes: WP_078610762.1

10. Phosphatidate phosphatase (n-C14:0)
   H2O + 1,2-ditetradecanoyl-sn-glycerol 3-phosphate → 1,2-Diacyl-sn-glycerol (ditetradecanoyl, n-C14:0) + Phosphate  (cytosol)

11. Diacylglycerol kinase (n-C14:0)
   1,2-Diacyl-sn-glycerol (ditetradecanoyl, n-C14:0) + ATP → ADP + H+ + 1,2-ditetradecanoyl-sn-glycerol 3-phosphate  (cytosol)
   Genes: WP_014176553.1

12. Glycerol-3-phosphate acyltransferase (C16:0), EC 2.3.1.15
   Glycerol 3-phosphate + Palmitoyl-ACP (n-C16:0ACP) → 1-hexadecanoyl-sn-glycerol 3-phosphate + Acyl carrier protein  (cytosol)

13. 1-hexadecanoyl-sn-glycerol 3-phosphate O-acyltransferase (n-C16:0), EC 2.3.1.51
   1-hexadecanoyl-sn-glycerol 3-phosphate + Palmitoyl-ACP (n-C16:0ACP) → Acyl carrier protein + 1,2-dihexadecanoyl-sn-glycerol 3-phosphate  (cytosol)
   Genes: WP_014175060.1 or WP_078610762.1 or WP_078610983.1

14. CDP-diacylglycerol synthetase (n-C16:0), EC 2.7.7.41
   CTP + H+ + 1,2-dihexadecanoyl-sn-glycerol 3-phosphate → CDP-1,2-dihexadecanoylglycerol + Diphosphate  (cytosol)
   Genes: WP_043486650.1

15. CDPPT160
   CDP-1,2-dihexadecanoylglycerol + Myo-Inositol → CMP + H+ + Phosphatidyl 1D myo inositol  (cytosol)
   Genes: WP_014175004.1

16. Phosphatidylglycerol synthase (n-C16:0), EC 2.7.8.5
   CDP-1,2-dihexadecanoylglycerol + Glycerol 3-phosphate → CMP + H+ + Phosphatidylglycerophosphate (dihexadecanoyl, n-C16:0)  (cytosol)
   Genes: WP_014175950.1 or WP_014181297.1

17. Phosphatidylserine syntase (n-C16:0), EC 2.7.8.8
   CDP-1,2-dihexadecanoylglycerol + L-Serine → CMP + H+ + Phosphatidylserine (dihexadecanoyl, n-C16:0)  (cytosol)
   Genes: WP_014175634.1

18. Phosphatidylserine decarboxylase (n-C16:0), EC 4.1.1.65
   H+ + Phosphatidylserine (dihexadecanoyl, n-C16:0) → CO2 + Phosphatidylethanolamine (dihexadecanoyl, n-C16:0)  (cytosol)

19. Phosphatidate phosphatase (n-C16:0), EC 3.1.3.4
   H2O + 1,2-dihexadecanoyl-sn-glycerol 3-phosphate → 1,2-Diacyl-sn-glycerol (dihexadecanoyl, n-C16:0) + Phosphate  (cytosol)
   Genes: WP_043488043.1

20. Diacylglycerol kinase (n-C16:0), EC 2.7.1.107
   1,2-Diacyl-sn-glycerol (dihexadecanoyl, n-C16:0) + ATP → ADP + H+ + 1,2-dihexadecanoyl-sn-glycerol 3-phosphate  (cytosol)
   Genes: WP_014176553.1

21. Glycerol-3-phosphate acyltransferase (C16:1), EC 2.3.1.15
   Glycerol 3-phosphate + Cis-hexadec-9-enoyl-[acyl-carrier protein] (n-C16:1) → 1-hexadec-9-enoyl-sn-glycerol 3-phosphate + Acyl carrier protein  (cytosol)

22. 1-hexadec-7-enoyl-sn-glycerol 3-phosphate O-acyltransferase (n-C16:1), EC 2.3.1.51
   1-hexadec-9-enoyl-sn-glycerol 3-phosphate + Cis-hexadec-9-enoyl-[acyl-carrier protein] (n-C16:1) → Acyl carrier protein + 1,2-dihexadec-9-enoyl-sn-glycerol 3-phosphate  (cytosol)
   Genes: WP_078610762.1 or WP_078610983.1

23. Glycerol-3-phosphate acyltransferase (C18:0), EC 2.3.1.15
   Glycerol 3-phosphate + Octadecanoyl-ACP (n-C18:0ACP) → 1-octadecanoyl-sn-glycerol 3-phosphate + Acyl carrier protein  (cytosol)

24. 1-octadecanoyl-sn-glycerol 3-phosphate O-acyltransferase (n-C18:0), EC 2.3.1.51
   1-octadecanoyl-sn-glycerol 3-phosphate + Octadecanoyl-ACP (n-C18:0ACP) → Acyl carrier protein + 1,2-dioctadecanoyl-sn-glycerol 3-phosphate  (cytosol)
   Genes: WP_078610762.1 or WP_078610983.1

25. CDP-diacylglycerol synthetase (n-C18:0), EC 2.7.7.41
   CTP + H+ + 1,2-dioctadecanoyl-sn-glycerol 3-phosphate → CDP-1,2-dioctadecanoylglycerol + Diphosphate  (cytosol)

26. Phosphatidylserine syntase (n-C18:0), EC 2.7.8.8
   CDP-1,2-dioctadecanoylglycerol + L-Serine → CMP + H+ + Phosphatidylserine (dioctadecanoyl, n-C18:0)  (cytosol)
   Genes: WP_014175634.1

27. Phosphatidylserine decarboxylase (n-C18:0), EC 4.1.1.65
   H+ + Phosphatidylserine (dioctadecanoyl, n-C18:0) → CO2 + Phosphatidylethanolamine (dioctadecanoyl, n-C18:0)  (cytosol)

28. Glycerol-3-phosphate acyltransferase (C18:1), EC 2.3.1.15
   Glycerol 3-phosphate + Cis-octadec-11-enoyl-[acyl-carrier protein] (n-C18:1) → 1-octadec-11-enoyl-sn-glycerol 3-phosphate + Acyl carrier protein  (cytosol)

29. 1-octadec-7-enoyl-sn-glycerol 3-phosphate O-acyltransferase (n-C18:1), EC 2.3.1.51
   1-octadec-11-enoyl-sn-glycerol 3-phosphate + Cis-octadec-11-enoyl-[acyl-carrier protein] (n-C18:1) → Acyl carrier protein + 1,2-dioctadec-11-enoyl-sn-glycerol 3-phosphate  (cytosol)
   Genes: WP_078610762.1 or WP_078610983.1

30. Phosphatidate phosphatase (n-C18:1)
   H2O + 1,2-dioctadec-11-enoyl-sn-glycerol 3-phosphate → 1,2-Diacyl-sn-glycerol (dioctadec-11-enoyl, n-C18:1) + Phosphate  (cytosol)

31. Diacylglycerol kinase (n-C18:1)
   1,2-Diacyl-sn-glycerol (dioctadec-11-enoyl, n-C18:1) + ATP → ADP + H+ + 1,2-dioctadec-11-enoyl-sn-glycerol 3-phosphate  (cytosol)
   Genes: WP_014176553.1

32. Glycerol-3-phosphate dehydrogenase (NAD), EC 1.1.1.94
   Glycerol 3-phosphate + NAD+ ⇌ Dihydroxyacetone phosphate + H+ + NADH  (cytosol)
   Genes: WP_014176099.1 or WP_014178358.1 or WP_043487411.1

33. Lysophospholipase L2 (2-acylglycerophosphotidate, n-C16:1)
   2-hexadec-9-enoyl-sn-glycerol 3-phosphate + H2O → Glycerol 3-phosphate + 2 H+ + Hexadecenoate (n-C16:1)  (cytosol)

34. 2-acyl-glycerophospho-ethanolamine acyltransferase (n-C16:1)
   2-Acyl-sn-glycero-3-phosphoethanolamine (n-C16:1) + ATP + Hexadecenoate (n-C16:1) → AMP + Phosphatidylethanolamine (dihexadec-9enoyl, n-C16:1) + Diphosphate  (cytosol)

35. Lysophospholipase L2 (2-acylglycerophosphoethanolamine, n-C16:0), EC 3.1.1.5
   2-Acyl-sn-glycero-3-phosphoethanolamine (n-C16:0) + H2O → Sn-Glycero-3-phosphoethanolamine + H+ + Hexadecanoate (n-C16:0)  (cytosol)
   Genes: WP_014181072.1

36. Glycerophosphodiester phosphodiesterase (Glycerophosphoethanolamine), EC 3.1.4.46
   Sn-Glycero-3-phosphoethanolamine + H2O → Ethanolamine + Glycerol 3-phosphate + H+  (cytosol)
   Genes: WP_014175059.1 or WP_014176034.1 or WP_014177860.1 or WP_014180583.1

37. 2-acyl-glycerophospho-glycerol acyltransferase (n-C16:0)
   2-Acyl-sn-glycero-3-phosphoglycerol (n-C16:0) + ATP + Hexadecanoate (n-C16:0) → AMP + Phosphatidylglycerol (dihexadecanoyl, n-C16:0) + Diphosphate  (cytosol)

38. Lysophospholipase L2 (2-acylglycerophosphoethanolamine, n-C18:0), EC 3.1.1.5
   2-Acyl-sn-glycero-3-phosphoethanolamine (n-C18:0) + H2O → Sn-Glycero-3-phosphoethanolamine + H+ + Octadecanoate (n-C18:0)  (cytosol)
   Genes: WP_014181072.1

39. 2-acyl-glycerophospho-glycerol acyltransferase (n-C18:0)
   2-Acyl-sn-glycero-3-phosphoglycerol (n-C18:0) + ATP + Octadecanoate (n-C18:0) → AMP + Phosphatidylglycerol (dioctadecanoyl, n-C18:0) + Diphosphate  (cytosol)

40. Phosphatidate phosphatase (periplasmic, n-C12:0)
   H2O + 1,2-didodecanoyl-sn-glycerol 3-phosphate → 1,2-Diacyl-sn-glycerol (didodecanoyl, n-C12:0) + Phosphate  (periplasm)

41. Phosphatidate phosphatase (periplasmic, n-C16:1)
   H2O + 1,2-dihexadec-9-enoyl-sn-glycerol 3-phosphate → 1,2-Diacyl-sn-glycerol (dihexadec-9-enoyl, n-C16:1) + Phosphate  (periplasm)

42. Phosphatidate phosphatase (periplasmic, n-C18:1)
   H2O + 1,2-dioctadec-11-enoyl-sn-glycerol 3-phosphate → 1,2-Diacyl-sn-glycerol (dioctadec-11-enoyl, n-C18:1) + Phosphate  (periplasm)

43. Phosphatidylglycerol phosphate phosphatase (periplasm, n-C16:0), EC 3.1.3.27
   H2O + Phosphatidylglycerophosphate (dihexadecanoyl, n-C16:0) → Phosphatidylglycerol (dihexadecanoyl, n-C16:0) + Phosphate  (periplasm)

44. Phospholipase A1 (phosphatidylglycerol, n-C16:0) (periplasm)
   H2O + Phosphatidylglycerol (dihexadecanoyl, n-C16:0) → 2-Acyl-sn-glycero-3-phosphoglycerol (n-C16:0) + H+ + Hexadecanoate (n-C16:0)  (periplasm)

45. Phospholipase A2 (phosphatidylglycerol, n-C16:0) (periplasm)
   H2O + Phosphatidylglycerol (dihexadecanoyl, n-C16:0) → 1-Acyl-sn-glycero-3-phosphoglycerol (n-C16:0) + H+ + Hexadecanoate (n-C16:0)  (periplasm)

46. Lysophospholipase L1 (2-acylglycerophosphoglycerol, n-C16:0) (periplasm)
   1-Acyl-sn-glycero-3-phosphoglycerol (n-C16:0) + H2O → Glycerophosphoglycerol + H+ + Hexadecanoate (n-C16:0)  (periplasm)

47. Phospholipase A1 (phosphatidate, n-C16:1) (periplasm)
   H2O + 1,2-dihexadec-9-enoyl-sn-glycerol 3-phosphate → 2-hexadec-9-enoyl-sn-glycerol 3-phosphate + Hexadecenoate (n-C16:1)  (periplasm)

48. Phospholipase A1 (phosphatidylethanolamine, n-C12:0) (periplasm)
   H2O + Phosphatidylethanolamine (didodecanoyl, n-C12:0) → 2-Acyl-sn-glycero-3-phosphoethanolamine (n-C12:0) + Dodecanoate (n-C12:0) + H+  (periplasm)

49. Phospholipase A1 (phosphatidylethanolamine, n-C14:0) (periplasm)
   H2O + Phosphatidylethanolamine (ditetradecanoyl, n-C14:0) → 2-Acyl-sn-glycero-3-phosphoethanolamine (n-C14:0) + H+ + Tetradecanoate (n-C14:0)  (periplasm)

50. Phospholipase A1 (phosphatidylethanolamine, n-C14:1) (periplasm)
   H2O + Phosphatidylethanolamine (ditetradec-7-enoyl, n-C14:1) → 2-Acyl-sn-glycero-3-phosphoethanolamine (n-C14:1) + H+ + Tetradecenoate (n-C14:1)  (periplasm)

51. Phospholipase A1 (phosphatidylethanolamine, n-C16:0) (periplasm), EC 3.1.1.32
   H2O + Phosphatidylethanolamine (dihexadecanoyl, n-C16:0) → 2-Acyl-sn-glycero-3-phosphoethanolamine (n-C16:0) + H+ + Hexadecanoate (n-C16:0)  (periplasm)

52. Phospholipase A1 (phosphatidylethanolamine, n-C16:1) (periplasm)
   H2O + Phosphatidylethanolamine (dihexadec-9enoyl, n-C16:1) → 2-Acyl-sn-glycero-3-phosphoethanolamine (n-C16:1) + H+ + Hexadecenoate (n-C16:1)  (periplasm)

53. Phospholipase A1 (phosphatidylethanolamine, n-C18:0) (periplasm), EC 3.1.1.32
   H2O + Phosphatidylethanolamine (dioctadecanoyl, n-C18:0) → 2-Acyl-sn-glycero-3-phosphoethanolamine (n-C18:0) + H+ + Octadecanoate (n-C18:0)  (periplasm)

54. Phospholipase A1 (phosphatidylethanolamine, n-C18:1) (periplasm)
   H2O + Phosphatidylethanolamine (dioctadec-11-enoyl, n-C18:1) → 2-Acyl-sn-glycero-3-phosphoethanolamine (n-C18:1) + H+ + Octadecenoate (n-C18:1)  (periplasm)

55. Phospholipase A1 (phosphatidylglycerol, n-C18:0) (periplasm)
   H2O + Phosphatidylglycerol (dioctadecanoyl, n-C18:0) → 2-Acyl-sn-glycero-3-phosphoglycerol (n-C18:0) + H+ + Octadecanoate (n-C18:0)  (periplasm)

56. Phospholipase A2 (phosphatidate, n-C14:0) (periplasm), EC 3.1.1.4
   H2O + 1,2-ditetradecanoyl-sn-glycerol 3-phosphate → 1-tetradecanoyl-sn-glycerol 3-phosphate + H+ + Tetradecanoate (n-C14:0)  (periplasm)

57. Lysophospholipase L1 (2-acylglycerophosphotidate, n-C14:0) (periplasm), EC 3.1.1.5
   1-tetradecanoyl-sn-glycerol 3-phosphate + H2O → Glycerol 3-phosphate + H+ + Tetradecanoate (n-C14:0)  (periplasm)

58. Phospholipase A2 (phosphatidate, n-C18:1) (periplasm)
   H2O + 1,2-dioctadec-11-enoyl-sn-glycerol 3-phosphate → 1-octadec-11-enoyl-sn-glycerol 3-phosphate + H+ + Octadecenoate (n-C18:1)  (periplasm)

59. Lysophospholipase L1 (2-acylglycerophosphotidate, n-C18:1) (periplasm)
   1-octadec-11-enoyl-sn-glycerol 3-phosphate + H2O → Glycerol 3-phosphate + H+ + Octadecenoate (n-C18:1)  (periplasm)